Organism: Cephalopterus ornatus. Proteins placed by automatic annotation (unreviewed entries).

Sub-pathway: CTP from cytidine
Step 1 of 3: uridine/cytidine kinase (EC 2.7.1.48). Genes: Uck1 (CEPORN_R13586, A0A7K5UG79)
  uridine + ATP = UMP + ADP + H(+) [RHEA:16825]
  cytidine + ATP = CMP + ADP + H(+) [RHEA:24674]
Step 1 of 3: uridine/cytidine kinase (EC 2.7.1.48). Genes: Uckl1_0 (CEPORN_R06604, A0A7K5U749), Uck2 (CEPORN_R06130, A0A7K5UI46)
  cytidine + ATP = CMP + ADP + H(+) [RHEA:24674]
  uridine + ATP = UMP + ADP + H(+) [RHEA:16825]

Pathway: CTP biosynthesis via salvage pathway (pyrimidine metabolism) in Cephalopterus ornatus.
